One subsystem of Aeromonas_bestiarum_S27_bc27_testmultiplegenomes (TheMEMOLab/SalmonMicrobialGenomeAtlas_SMGA), a genome-scale metabolic model of Aeromonas bestiarum: 15 reactions and 15 genes.

reaction | equation | compartment | EC | gene rule | PMID
ATP phosphoribosyltransferase | ATP + 5-Phospho-alpha-D-ribose 1-diphosphate -> Diphosphate + 1-(5-Phosphoribosyl)-ATP | cytosol | 2.4.2.17 | Aeromonas_bestiarum_S27_bc27__testmultiplegenomes.RAST.CDS.602 | -
phosphoribosyl-ATP pyrophosphatase | Water + 1-(5-Phosphoribosyl)-ATP -> proton + Diphosphate + 1-(5-Phosphoribosyl)-AMP | cytosol | 3.6.1.31 | Aeromonas_bestiarum_S27_bc27__testmultiplegenomes.RAST.CDS.592 | -
phosphoribosyl-AMP cyclohydrolase | Water + 1-(5-Phosphoribosyl)-AMP -> 1-(5-Phosphoribosyl)-5-[(5-phosphoribosylamino)methylideneamino]imidazole-4-carboxamide | cytosol | 3.5.4.19 | Aeromonas_bestiarum_S27_bc27__testmultiplegenomes.RAST.CDS.592 | -
1-(5-phosphoribosyl)-5-[(5-phosphoribosylamino)methylideneamino)imidazole-4-carboxamide isomerase | 1-(5-Phosphoribosyl)-5-[(5-phosphoribosylamino)methylideneamino]imidazole-4-carboxamide <-> 5-[(5-phospho-1-deoxyribulos-1-ylamino)methylideneamino]-1-(5-phosphoribosyl)imidazole-4-carboxamide | cytosol | 5.3.1.16 | Aeromonas_bestiarum_S27_bc27__testmultiplegenomes.RAST.CDS.597 | -
Imidazole-glycerol-3-phosphate synthase | L-glutamine + 5-[(5-phospho-1-deoxyribulos-1-ylamino)methylideneamino]-1-(5-phosphoribosyl)imidazole-4-carboxamide -> 5-Amino-1-(5-Phospho-D-ribosyl)imidazole-4-carboxamide + D-erythro-1-(Imidazol-4-yl)glycerol 3-phosphate + L-glutamate + proton | cytosol | 2.4.2.-, 4.1.3.-, 4.3.2. | Aeromonas_bestiarum_S27_bc27__testmultiplegenomes.RAST.CDS.598 or Aeromonas_bestiarum_S27_bc27__testmultiplegenomes.RAST.CDS.593 | -
imidazoleglycerol-phosphate dehydratase | D-erythro-1-(Imidazol-4-yl)glycerol 3-phosphate -> Water + 3-(Imidazol-4-yl)-2-oxopropyl phosphate | cytosol | 4.2.1.19 | Aeromonas_bestiarum_S27_bc27__testmultiplegenomes.RAST.CDS.599 | -
Histidinol-phosphate aminotransferase (EC 2.6.1.9) | 2-Oxoglutarate + L-Histidinol phosphate <-> L-glutamate + 3-(Imidazol-4-yl)-2-oxopropyl phosphate | cytosol | 2.6.1.9 | Aeromonas_bestiarum_S27_bc27__testmultiplegenomes.RAST.CDS.600 | -
histidinol-phosphatase | Water + L-Histidinol phosphate -> L-Histidinol + hydrogenphosphate | cytosol | 3.1.3.15 | Aeromonas_bestiarum_S27_bc27__testmultiplegenomes.RAST.CDS.599 | -
L-histidinol:NAD+ oxidoreductase | L-Histidinol + Nicotinamide adenine dinucleotide <-> proton + L-Histidinal + Nicotinamide adenine dinucleotide - reduced | cytosol | - | Aeromonas_bestiarum_S27_bc27__testmultiplegenomes.RAST.CDS.601 | -
L-histidinal:NAD+ oxidoreductase | Water + L-Histidinal + Nicotinamide adenine dinucleotide -> 2 proton + L-histidine + Nicotinamide adenine dinucleotide - reduced | cytosol | - | Aeromonas_bestiarum_S27_bc27__testmultiplegenomes.RAST.CDS.601 | -
Histidase | L-histidine -> Ammonium + Urocanate | cytosol | - | Aeromonas_bestiarum_S27_bc27__testmultiplegenomes.RAST.CDS.2793 | -
Urocanase | Water + Urocanate -> 4-Imidazolone-5-propanoate | cytosol | 4.2.1.49 | Aeromonas_bestiarum_S27_bc27__testmultiplegenomes.RAST.CDS.2794 | -
Imidazolonepropionase | 4-Imidazolone-5-propanoate + Water -> N-Formimidoyl-L-glutamate + proton | cytosol | 3.5.2, 3.5.2.7 | Aeromonas_bestiarum_S27_bc27__testmultiplegenomes.RAST.CDS.2796 | -
formimidoylglutamase | N-Formimidoyl-L-glutamate + Water + proton -> Formamide + L-glutamate | cytosol | 3.5.3.8 | Aeromonas_bestiarum_S27_bc27__testmultiplegenomes.RAST.CDS.2795 | -
Imidazole Acetaldeyde Dehydrogenase | Water + imidazole-4-acetaldehyde + Nicotinamide adenine dinucleotide -> 2 proton + imidazol-4-ylacetate + Nicotinamide adenine dinucleotide - reduced | cytosol | 1.2.1.3 | Aeromonas_bestiarum_S27_bc27__testmultiplegenomes.RAST.CDS.1817 or Aeromonas_bestiarum_S27_bc27__testmultiplegenomes.RAST.CDS.2940 or Aeromonas_bestiarum_S27_bc27__testmultiplegenomes.RAST.CDS.4575 | -

Genes: Aeromonas_bestiarum_S27_bc27__testmultiplegenomes.RAST.CDS.602, Aeromonas_bestiarum_S27_bc27__testmultiplegenomes.RAST.CDS.2795, Aeromonas_bestiarum_S27_bc27__testmultiplegenomes.RAST.CDS.2793, Aeromonas_bestiarum_S27_bc27__testmultiplegenomes.RAST.CDS.601, Aeromonas_bestiarum_S27_bc27__testmultiplegenomes.RAST.CDS.599, Aeromonas_bestiarum_S27_bc27__testmultiplegenomes.RAST.CDS.600, Aeromonas_bestiarum_S27_bc27__testmultiplegenomes.RAST.CDS.598, Aeromonas_bestiarum_S27_bc27__testmultiplegenomes.RAST.CDS.593, Aeromonas_bestiarum_S27_bc27__testmultiplegenomes.RAST.CDS.1817, Aeromonas_bestiarum_S27_bc27__testmultiplegenomes.RAST.CDS.2940, Aeromonas_bestiarum_S27_bc27__testmultiplegenomes.RAST.CDS.4575, Aeromonas_bestiarum_S27_bc27__testmultiplegenomes.RAST.CDS.2796, Aeromonas_bestiarum_S27_bc27__testmultiplegenomes.RAST.CDS.592, Aeromonas_bestiarum_S27_bc27__testmultiplegenomes.RAST.CDS.597, Aeromonas_bestiarum_S27_bc27__testmultiplegenomes.RAST.CDS.2794

Subsystem: Histidine metabolism